Folate metabolism in Lachnospiraceae nov ERR1022431
Subsystem of AGORA2 Lachnospiraceae nov ERR1022431, a genome-scale metabolic model of Lachnospiraceae nov ERR1022431, version 2.01. It holds 21 reactions and 16 genes.
Reactions are grouped by the subsystem they have in other AGORA2 strains.

- chorismate + L-glutamine -> 4-amino-4-deoxychorismate + L-glutamate in the cytoplasm. 4-amino-4-deoxychorismate synthase (EC 2.6.1.85), encoded by ERR1022431.contigs.RAST.CDS.2632 or ERR1022431.contigs.RAST.CDS.623. MetaNetX MNXR30623.
- ATP + Dihydropteroate + L-glutamate -> ADP + 7,8-Dihydrofolate + proton + hydrogenphosphate in the cytoplasm. dihydrofolate synthase (EC 6.3.2.12), encoded by (ERR1022431.contigs.RAST.CDS.888 or ERR1022431.contigs.RAST.CDS.3502) and (ERR1022431.contigs.RAST.CDS.888 or ERR1022431.contigs.RAST.CDS.3502). MetaNetX MNXR32670.
- 7,8-Dihydrofolate + Nicotinamide adenine dinucleotide phosphate <-> Folate + Nicotinamide adenine dinucleotide phosphate - reduced in the cytoplasm. dihydrofolate reductase (EC 1.5.1.3), encoded by ERR1022431.contigs.RAST.CDS.772. MetaNetX MNXR2269.
- 7,8-Dihydrofolate + proton + Nicotinamide adenine dinucleotide phosphate - reduced <-> Nicotinamide adenine dinucleotide phosphate + 5,6,7,8-Tetrahydrofolate in the cytoplasm. Dihydrofolate Reductase (EC 1.5.1.3), encoded by ERR1022431.contigs.RAST.CDS.772. Rhea 15012; KEGG R00939; MetaNetX MNXR97401.
- ATP + L-glutamate + 5,6,7,8-Tetrahydrofolate -> ADP + proton + hydrogenphosphate + Tetrahydrofolyl-[Glu](2) in the cytoplasm. TetrahydrofolateL-glutamate gamma-ligase (ADP-forming) (EC 6.3.2.17), encoded by (ERR1022431.contigs.RAST.CDS.888 or ERR1022431.contigs.RAST.CDS.3502) and (ERR1022431.contigs.RAST.CDS.3502 or ERR1022431.contigs.RAST.CDS.888). MetaNetX MNXR82872.
- ATP + Formate + 5,6,7,8-Tetrahydrofolate -> 10-Formyltetrahydrofolate + ADP + hydrogenphosphate in the cytoplasm. Formate-Tetrahydrofolate Ligase (EC 6.3.2.17), encoded by ERR1022431.contigs.RAST.CDS.2717 or ERR1022431.contigs.RAST.CDS.871. MetaNetX MNXR2319.
- 10-Formyltetrahydrofolate + ATP + 4 L-glutamate -> 10-formyltetrahydrofolate-[Glu](5) + ADP + 3 Water + proton + hydrogenphosphate in the cytoplasm. Folylpolyglutamate Synthetase (10Fthf) (EC 6.3.2.17), encoded by (ERR1022431.contigs.RAST.CDS.3502 or ERR1022431.contigs.RAST.CDS.888) and (ERR1022431.contigs.RAST.CDS.888 or ERR1022431.contigs.RAST.CDS.3502). MetaNetX MNXR81305.
- Water + 5,10-Methenyltetrahydrofolate <-> 10-Formyltetrahydrofolate + proton in the cytoplasm. Methenyltetrahydrofolate Cyclohydrolase (EC 3.5.4.9), encoded by ERR1022431.contigs.RAST.CDS.871 or ERR1022431.contigs.RAST.CDS.2717 or (ERR1022431.contigs.RAST.CDS.2715 and ERR1022431.contigs.RAST.CDS.2715). Rhea 23703; KEGG R01655; MetaNetX MNXR101748.
- 7,8-dihydroneopterin 3-triphosphate(4-) + 3 Water -> Dihydroneopterin + 2 proton + 3 hydrogenphosphate in the cytoplasm. alkaline phosphatase (Dihydroneopterin) (EC 3.1.3.1), encoded by ERR1022431.contigs.RAST.CDS.1421. MetaNetX MNXR603.
- meso-2,6-Diaminoheptanedioate + Water + Nicotinamide adenine dinucleotide phosphate <-> proton + L-2-Amino-6-oxopimelate + Nicotinamide adenine dinucleotide phosphate - reduced + Ammonium in the cytoplasm. Meso-diaminopimelate D-dehydrogenase (EC 1.4.1.16), encoded by ERR1022431.contigs.RAST.CDS.691. MetaNetX MNXR93769.
- 2-Amino-4-hydroxy-6-hydroxymethyl-7,8-dihydropteridine + 4-Aminobenzoate -> Dihydropteroate + Water in the cytoplasm. dihydropteroate synthase (EC 2.5.1.15), encoded by ERR1022431.contigs.RAST.CDS.1420. MetaNetX MNXR1587.
- 5-Formiminotetrahydrofolate + 2 proton <-> 5,10-Methenyltetrahydrofolate + Ammonium in the cytoplasm. Formiminotetrahydrofolate Cyclodeaminase (Ec 4.3.1.4) (EC 3.2.1.18), encoded by ERR1022431.contigs.RAST.CDS.2716. MetaNetX MNXR82885.
- 5,10-Methylenetetrahydrofolate + Nicotinamide adenine dinucleotide phosphate <-> 5,10-Methenyltetrahydrofolate + Nicotinamide adenine dinucleotide phosphate - reduced in the cytoplasm. Methylenetetrahydrofolate Dehydrogenase (NADP) (EC 1.5.1.5), encoded by ERR1022431.contigs.RAST.CDS.2715 and ERR1022431.contigs.RAST.CDS.2715. Rhea 22815; KEGG R01220; MetaNetX MNXR101749.
- 5-formyltetrahydrofolate(2-) + ATP -> ADP + 5,10-Methenyltetrahydrofolate + hydrogenphosphate in the cytoplasm. 5-Formethyltetrahydrofolate Cyclo-Ligase (EC 6.3.3.2), encoded by ERR1022431.contigs.RAST.CDS.3139. Rhea 10491; KEGG R02301; MetaNetX MNXR99668.
- 2-Amino-4-hydroxy-6-hydroxymethyl-7,8-dihydropteridine + ATP -> 2-Amino-4-hydroxy-6-hydroxymethyl-7,8-dihydropteridine diphosphate + AMP + proton in the cytoplasm. 2-amino-4-hydroxy-6-hydroxymethyldihydropteridine diphosphokinase (EC 2.7.6.3), encoded by ERR1022431.contigs.RAST.CDS.1419. MetaNetX MNXR55638.
- 2-Amino-4-hydroxy-6-hydroxymethyl-7,8-dihydropteridine diphosphate + 4-Aminobenzoate -> Dihydropteroate + Diphosphate in the cytoplasm. dihydropteroate synthase (EC 2.5.1.15), encoded by ERR1022431.contigs.RAST.CDS.1420. MetaNetX MNXR69004.
- 5-Methyltetrahydrofolate + Nicotinamide adenine dinucleotide phosphate <-> 2 proton + 5,10-Methylenetetrahydrofolate + Nicotinamide adenine dinucleotide phosphate - reduced in the cytoplasm. methylenetetrahydrofolate reductase NADPH2 (EC 1.5.1.20), encoded by ERR1022431.contigs.RAST.CDS.2036. MetaNetX MNXR3645.
- GTP + Water -> Formamidopyrimidine nucleoside triphosphate in the cytoplasm. GTP 7, 8-8, 9-Dihydrolase (EC 3.5.4.16), encoded by ERR1022431.contigs.RAST.CDS.1422. MetaNetX MNXR2834.
- Formamidopyrimidine nucleoside triphosphate + Water -> 2,5-Diaminopyrimidine nucleoside triphosphate + Formate + proton in the cytoplasm. Formamidopyrimidine Nucleoside Triphosphate 7, 8-8, 9-Dihydrolase (EC 3.5.4.16), encoded by ERR1022431.contigs.RAST.CDS.1422. MetaNetX MNXR85297.
- 2,5-Diaminopyrimidine nucleoside triphosphate -> 2,5-Diamino-6-(5-triphosphoryl-3,4-trihydroxy-2-oxopentyl)- amino-4-oxopyrimidine in the cytoplasm. GTP 7, 8-8, 9-Dihydrolase (EC 3.5.4.16), encoded by ERR1022431.contigs.RAST.CDS.1422. MetaNetX MNXR74388.
- 7,8-dihydroneopterin 3-triphosphate(4-) + Water -> 2,5-Diamino-6-(5-triphosphoryl-3,4-trihydroxy-2-oxopentyl)- amino-4-oxopyrimidine in the cytoplasm. 2-Amino-4-Hydroxy-6- (Erythro-1, 2, 3-Trihydroxypropyl) Dihydropteridine Triphosphate 7, 8-8, 9-Dihydrolase (EC 3.5.4.16), encoded by ERR1022431.contigs.RAST.CDS.1422. MetaNetX MNXR74304.